AMP biosynthesis via salvage pathway in Microthlaspi erraticum

Class: Purine metabolism. Proteins placed by automatic annotation (unreviewed entries).

Sub-pathway: AMP from adenine
Step 1 of 1: adenine phosphoribosyltransferase (EC 2.4.2.7). Genes: MERR_LOCUS6062 (A0A6D2I0S9), MERR_LOCUS13043 (A0A6D2IGR8), MERR_LOCUS26305 (A0A6D2JH78), MERR_LOCUS47314 (A0A6D2L340)
  AMP + diphosphate = 5-phospho-alpha-D-ribose 1-diphosphate + adenine [RHEA:16609]

Sub-pathway: AMP from adenosine
Step 1 of 1: adenosine kinase (EC 2.7.1.20). Genes: MERR_LOCUS21283 (A0A6D2IXV2), MERR_LOCUS20794 (A0A6D2J933)
  adenosine + ATP = AMP + ADP + H(+) [RHEA:20824]
